Carbohydrate-active enzymes of one genome, by CAZy family (locus or protein name [GenBank protein]).
Glycoside Hydrolases (GH) in 34 proteins; GlycosylTransferases (GT) in 47 proteins; Polysaccharide Lyases (PL) in 3 proteins; Carbohydrate Esterases (CE) in 4 proteins; Auxiliary Activitys (AA) in 1 proteins; Carbohydrate-Binding Modules (CBM) in 13 proteins

GH3
  HPT10_17450 (BglX) [QKE97305.1]
  HPT10_10330 (NagZ) [QKE95987.1]
GH13
  HPT10_15165 [QKE96877.1]
  HPT10_15215 (TreS) [QKE96887.1]
  HPT10_15220 [QKE96888.1]
GH17+GT2
  HPT10_20330 [QKE97845.1]
GH18+CBM12
  HPT10_14395 [QKE96734.1]
GH19
  HPT10_11960 [QKE96282.1]
  HPT10_06010 [QKE95184.1]
  HPT10_21760 [QKE98096.1]
  HPT10_03280 [QKE94675.1]
GH23
  HPT10_11045 [QKE96121.1]
  HPT10_10255 [QKE95972.1]
  HPT10_06385 (MltF) [QKE95249.1]
GH23+CBM50+CBM50+CBM50
  HPT10_16990 [QKE97226.1]
GH37
  HPT10_13830 (TreA) [QKE96630.1]
GH39
  HPT10_14720 [QKE96793.1]
GH50
  HPT10_20955 [QKE97962.1]
GH73
  HPT10_20755 (FlgJ) [QKE97923.1]
GH77
  HPT10_15160 (MalQ) [QKE96876.1]
GH102
  HPT10_20045 [QKE97789.1]
GH103
  HPT10_04905 [QKE94977.1]
  HPT10_24250 (MltB) [QKE98557.1]
  HPT10_04865 (MltB) [QKE94969.1]
  HPT10_20290 [QKE97837.1]
GH166+CE21
  HPT10_10030 [QKE95929.1]
GH186
  HPT10_27650 [QKE99187.1]
GHnc
  HPT10_14755 [QKE96800.1]
  HPT10_04870 [QKE94970.1]
  HPT10_11515 [QKE96204.1]
  HPT10_10545 (MltG) [QKE96026.1]
GT1
  HPT10_07845 [QKE95528.1]
GT2
  HPT10_07470 (ArnC) [QKE95455.1]
  HPT10_07530 [QKE95467.1]
  HPT10_20520 [QKE97877.1]
  HPT10_23210 [QKE98364.1]
  HPT10_27260 [QKE99111.1]
  HPT10_26335 [QKE98937.1]
  HPT10_14740 [QKE96797.1]
  HPT10_20725 [QKE97918.1]
  HPT10_21130 [QKE97996.1]
  HPT10_19245 [QKE97641.1]
  HPT10_27645 (MdoH) [QKE99186.1]
GT4
  HPT10_29595 [QKE99556.1]
  HPT10_19240 [QKE97640.1]
  HPT10_27280 [QKE99115.1]
  HPT10_14710 [QKE96791.1]
  HPT10_09230 [QKE95789.1]
  HPT10_10055 (PelF) [QKE95934.1]
  HPT10_29640 [QKE99565.1]
  HPT10_22390 [QKE98213.1]
  HPT10_23565 [QKE98427.1]
  HPT10_29605 [QKE99558.1]
  HPT10_19250 [QKE97642.1]
  HPT10_19270 [QKE99795.1]
  HPT10_09600 [QKE95858.1]
  HPT10_29600 [QKE99557.1]
  HPT10_29645 [QKE99566.1]
  HPT10_09590 [QKE95856.1]
  HPT10_14725 [QKE96794.1]
  HPT10_27310 [QKE99121.1]
  HPT10_14715 [QKE96792.1]
GT5
  HPT10_15150 (GlgA) [QKE96875.1]
GT9
  HPT10_27320 (WaaF) [QKE99123.1]
  HPT10_27315 (WaaC) [QKE99122.1]
GT19
  HPT10_07000 (LpxB) [QKE95367.1]
GT28
  HPT10_24085 (MurG) [QKE98528.1]
GT30
  HPT10_27200 [QKE99099.1]
GT35
  HPT10_15260 [QKE96896.1]
GT51
  HPT10_02020 (MtgA) [QKE94432.1]
  HPT10_25635 (MrcB) [QKE98808.1]
GT83
  HPT10_07455 (ArnT) [QKE95452.1]
GT104
  HPT10_11115 (EarP) [QKE96133.1]
GT119
  HPT10_24090 (FtsW) [QKE98529.1]
  HPT10_04860 (RodA) [QKE99713.1]
GT121
  HPT10_27255 [QKE99110.1]
GT133
  HPT10_09565 [QKE95851.1]
PL5
  HPT10_07500 [QKE95461.1]
PL7
  HPT10_20310 [QKE97841.1]
  HPT10_17160 [QKE97253.1]
CE4
  HPT10_18535 (PuuE) [QKE97511.1]
CE9
  HPT10_06420 (NagA) [QKE95255.1]
CE11
  HPT10_24055 [QKE98522.1]
AA10+CBM73
  HPT10_22340 (CbpD) [QKE98203.1]
CBM48+GH13
  HPT10_15155 (TreZ) [QKE99768.1]
  HPT10_15175 (GlgX) [QKE96879.1]
  HPT10_15210 (GlgB) [QKE96886.1]
CBM50
  HPT10_28195 (LysM) [QKE99290.1]
  HPT10_07100 [QKE95385.1]
  HPT10_00100 [QKE94077.1]
  HPT10_26990 [QKE99059.1]
  HPT10_26865 [QKE99038.1]
CBMnc+CBM22
  HPT10_11570 [QKE96215.1]

Together, these records describe Pseudomonas aeruginosa PAC6.